Glycerol degradation via glycerol kinase pathway in Streptomyces colonosanans

Class: Polyol metabolism. Proteins placed by automatic annotation (unreviewed entries).

Sub-pathway: sn-glycerol 3-phosphate from glycerol
Step 1 of 1: glycerol kinase (EC 2.7.1.30). Genes: glpK (BIV24_13605, A0A1S2PFU1), glpK (BIV24_01975, A0A1S2Q3C0)
  glycerol + ATP = sn-glycerol 3-phosphate + ADP + H(+) [RHEA:21644]
